One subsystem of Gut microbiome atlas model msp_1984, a genome-scale metabolic model of unclassified Muribaculaceae (metagenomic species pangenome msp_1984): 3 reactions.
The model file names no subsystems; reactions are grouped by the subsystem or pathway that their identifiers have in BiGG, VMH, KEGG or MetaCyc, so a group may be only a fragment of its pathway.

reaction | equation | compartment | EC | gene rule | PMID
1-acylglycerol-3-phosphate O-acyltransferase | 1-Acyl-sn-glycerol 3-phosphate + Acyl-CoA => CoA + 1,2-diacyl-sn-glycerol 3-phosphate | cytosol | 2.3.1.51 | - | -
Phosphatidylglycerol:membrane-derived-oligosaccharide-D-glucose | Phosphatidylglycerol + Diglucosyl-diacylglycerol <=> 1,2-Diacyl-sn-glycerol + Glycerophosphoglycoglycerolipid | cytosol | 2.7.8.20 | - | -
Digalactosyl-diacylglycerol galactohydrolase | H2O + DGDG => Galactose + MGDG | cytosol | 3.2.1.22 | - | -

Subsystem: Glycerolipid metabolism